# Cell cycle organisation > DNA replication > maturation > ribonuclease H2 complex

Organism: Pisum sativum
Source: MapMan bin assignment (PLAZA 5.0)

Cell cycle organisation > DNA replication > maturation > ribonuclease H2 complex > subunit A (4):
Psat0s1058g0040, Psat0s4121g0080, Psat0s449g0080, Psat4g059000

Cell cycle organisation > DNA replication > maturation > ribonuclease H2 complex > subunit B (1):
- Psat5g023760

Cell cycle organisation > DNA replication > maturation > ribonuclease H2 complex > subunit C (1):
- Psat0s3953g0080

Identifier: 13.2.4.1
Parent bin: Cell cycle organisation > DNA replication > maturation
Child terms with annotated genes: Cell cycle organisation > DNA replication > maturation > ribonuclease H2 complex > subunit A (4); Cell cycle organisation > DNA replication > maturation > ribonuclease H2 complex > subunit B (1); Cell cycle organisation > DNA replication > maturation > ribonuclease H2 complex > subunit C (1)
